Organism: Candidatus Diapherotrites archaeon, genome GCA_016699555.1 (Other_Archaea); 1 of 27 orthologous groups of one pathway present.

- FimV, Type IV pilus assembly protein FimV (COG3170): IPJ89_02300 (QQR93050.1, 2567 aa)
Not found in this genome: EpsS (COG6003), FimT (COG4970), GspC (COG3031), GspD (COG1450), GspE (COG2804), GspF (COG1459), GspL (COG4972), GspM (COG3166), GspN (COG6001), GspO (COG1989), GspO (COG2165), GspS (COG6002), ComE (COG4796), PulJ (COG4795), PilO (COG3167), PilA (COG4969), PilE (COG4968), PilF (COG3063), PilJ (COG6004), PilT (COG2805), PilV (COG4967), PilW (COG4966), PilX (COG4726), PilY1 (COG3419), PilX2 (COG6006), PilY2 (COG6005)

Pathway or system: Type II secretion/Type IV pili.
